Organism: Arabidopsis thaliana
Source: PlantRegMap
Method: promoter motif matches that lie in conserved elements or pass the FunTFBS conservation filter

Targets with a functional binding site (FunTFBS) (22):
ABCF1, AT1G08410, AT1G50000, AT2G26680, AT2G30050, AT2G37585, AT2G43470, AT3G08930, AT3G27220, AT3G60860, AT3G62285, AT4G12650, AT4G14920, AT5G53150, AT5G65030, HTR11, MEF14, NPSN11, TUA2, TUA3, TUA4, VAMP721

Targets with a motif in a conserved element (101):
AT4G31470, AT5G19221, ABCB14, AT5G08690, AT5G08670, psbH, GG1, AT1G76640, AT4G02140, EMB1793, AT1G10280, petB, PFD1, AT5G04670, AT3G23660, EMP1, PLT2, AT4G26990, AT1G11730, AT4G39986, AT2G10930, AT2G46572, NAC099, AT5G11560, AT4G12640,
UBA2A, AT2G20784, SWI3B, AT2G27740, AT1G68200, AT4G38260, AT5G01015, SPR1, SNOR37-2, ATX2, SPP, HYD1, AT2G44735, AT5G60142, ATCG00030, AGF1, AT3G58380, AT2G44198, DWF5, AT4G26450, ARAD1, AT4G07524, AT3G60760, AT3G46540, AT3G44510,
NF-YA1, NRPB1, AT4G19010, AT3G45430, SLOMO, AT3G26630, MIR172a, AT5G51780, ATG3, AT1G67590, psbN, APK2B, ATPI4K ALPHA, RER1B, AT5G35740, AT3G21805, SEP4, FTSH12, AT3G08530, AT5G48205, MAP65-1, AT1G33500, AT5G14430, SUB1, APG1,
AT3G49640, AT1G20040, AT4G24840, AT4G15260, AT4G15470, AT2G45315, LETM1, AT5G38890, PDIL5-3, AT5G58210, AT2G34170, SDG4, GBF2, AT2G41750, AT4G23900, GH9A1, NF-YA4, AT2G41760, AT1G20070, NDPK3, CMT2, AT5G58000, AGP9, AT4G26390, AT3G07140,
AT1G32220

Regulon: GATA9 targets
Transcription factor gene: AT4G32890
Family: GATA
Product: GATA transcription factor 9
